Solute transport > carrier-mediated transport > MFS superfamily > OCT family
Malus domestica, MapMan bin assignment (PLAZA 5.0)

Identifier: 24.2.2.3
Parent bin: Solute transport > carrier-mediated transport > MFS superfamily
Child terms with annotated genes: Solute transport > carrier-mediated transport > MFS superfamily > OCT family > nicotinate transporter (NiaP) (2); Solute transport > carrier-mediated transport > MFS superfamily > OCT family > organic cation transporter (OCT) (7)

Solute transport > carrier-mediated transport > MFS superfamily > OCT family > nicotinate transporter (NiaP) (2):
MD09G1168900, MD17G1157900

Solute transport > carrier-mediated transport > MFS superfamily > OCT family > organic cation transporter (OCT) (7):
- MD09G1168900
- MD11G1229700
- MD17G1157900
- MD05G1238600
- MD05G1238900
- MD10G1217000
- MD03G1215000
